# One carbon pool by folate - Rothia kristinae
KEGG pathway rkr00670
Organism: Rothia kristinae (Prokaryotes > Bacteria > Actinomycetota > Rothia)
The steps and any description are KEGG's general ones. This genome's genes are matched to them by orthology.
Class: Metabolism > Metabolism of cofactors and vitamins

C1-unit interconversion, prokaryotes (module M00140, complete in this genome)
(1) Tetrahydrofolate <=> 5,10-Methylenetetrahydrofolate. 5,10-Methylenetetrahydrofolate + Glycine + H2O <=> Tetrahydrofolate + L-Serine (R00945, EC 2.1.2.1). Catalysed by glycine hydroxymethyltransferase: I6G21_06355.
(2) 5,10-Methylenetetrahydrofolate <=> 5,10-Methenyltetrahydrofolate. 5,10-Methylenetetrahydrofolate + NADP+ <=> 5,10-Methenyltetrahydrofolate + NADPH (R01220, EC 1.5.1.5). Catalysed by methylenetetrahydrofolate dehydrogenase (NADP+) / methenyltetrahydrofolate cyclohydrolase: I6G21_06360.
(3) 5,10-Methenyltetrahydrofolate <=> 10-Formyltetrahydrofolate. 5,10-Methenyltetrahydrofolate + H2O <=> 10-Formyltetrahydrofolate + H+ (R01655, EC 3.5.4.9). Catalysed by methylenetetrahydrofolate dehydrogenase (NADP+) / methenyltetrahydrofolate cyclohydrolase: I6G21_06360.
(4) 10-Formyltetrahydrofolate <=> Tetrahydrofolate. Tetrahydrofolate + Formate + ATP <=> ADP + Orthophosphate + 10-Formyltetrahydrofolate (R00943, EC 6.3.4.3). Catalysed by formate--tetrahydrofolate ligase: I6G21_09575.

Betaine biosynthesis, choline => betaine (module M00555, complete in this genome)
(1) Choline => Betaine aldehyde. Choline + Oxygen <=> Betaine aldehyde + Hydrogen peroxide (R01022, EC 1.1.3.17). Catalysed by choline oxidase: I6G21_06285.
(2) Betaine aldehyde => Betaine. Betaine aldehyde + NAD+ + H2O <=> Betaine + NADH + 2 H+ (R02565, EC 1.2.1.8). Catalysed by betaine-aldehyde dehydrogenase: I6G21_06290. Alternatively: Betaine aldehyde + NADP+ + H2O <=> Betaine + NADPH + 2 H+ (R02566, EC 1.2.1.8). Catalysed by betaine-aldehyde dehydrogenase: I6G21_06290. Alternatively: Betaine aldehyde + Oxygen + H2O <=> Betaine + Hydrogen peroxide (R08211, EC 1.1.3.17). Catalysed by choline oxidase: I6G21_06285.

Further reactions
* L-Methionine => S-Adenosyl-L-methionine. Orthophosphate + Diphosphate + S-Adenosyl-L-methionine <=> ATP + L-Methionine + H2O (R00177, EC 2.5.1.6). Catalysed by S-adenosylmethionine synthetase: I6G21_09015.
* Tetrahydrofolate <=> 5,10-Methylenetetrahydrofolate. [Protein]-S8-aminomethyldihydrolipoyllysine + Tetrahydrofolate <=> Dihydrolipoylprotein + 5,10-Methylenetetrahydrofolate + Ammonia (R04125, EC 2.1.2.10). Catalysed by glycine cleavage system T protein (aminomethyltransferase): gcvT (I6G21_01480).
* 5,10-Methylenetetrahydrofolate <=> Dihydrofolate. dUMP + 5,10-Methylenetetrahydrofolate <=> Dihydrofolate + dTMP (R02101, EC 2.1.1.45). Catalysed by thymidylate synthase: I6G21_01590.
* Dihydrofolate <=> Tetrahydrofolate. Tetrahydrofolate + NAD+ <=> Dihydrofolate + NADH + H+ (R00936, EC 1.5.1.3). Catalysed by dihydrofolate reductase: I6G21_01595.
* Dihydrofolate <=> Tetrahydrofolate. Tetrahydrofolate + NADP+ <=> Dihydrofolate + NADPH + H+ (R00939, EC 1.5.1.3). Catalysed by dihydrofolate reductase: I6G21_01595.
* 5,10-Methenyltetrahydrofolate => Folinic acid. Folinic acid <=> 5,10-Methenyltetrahydrofolate + H2O (R02300, EC 2.1.2.10). Catalysed by glycine cleavage system T protein (aminomethyltransferase): gcvT.
* Folinic acid => 5,10-Methenyltetrahydrofolate. ATP + Folinic acid + H+ <=> ADP + Orthophosphate + 5,10-Methenyltetrahydrofolate (R02301, EC 6.3.3.2). Catalysed by 5-formyltetrahydrofolate cyclo-ligase: I6G21_01015.
* 5,10-Methenyltetrahydrofolate => Tetrahydrofolate. 5'-Phosphoribosylglycinamide + 5,10-Methenyltetrahydrofolate + H2O <=> 5'-Phosphoribosyl-N-formylglycinamide + Tetrahydrofolate (R04326, EC 2.1.2.2). Catalysed by phosphoribosylglycinamide formyltransferase 1: I6G21_06335.
* 10-Formyltetrahydrofolate <=> Tetrahydrofolate. 10-Formyltetrahydrofolate + 5'-Phosphoribosylglycinamide <=> Tetrahydrofolate + 5'-Phosphoribosyl-N-formylglycinamide (R04325, EC 2.1.2.2). Catalysed by phosphoribosylglycinamide formyltransferase 1: I6G21_06335.
* 10-Formyltetrahydrofolate <=> Tetrahydrofolate. 10-Formyltetrahydrofolate + 1-(5'-Phosphoribosyl)-5-amino-4-imidazolecarboxamide <=> Tetrahydrofolate + 1-(5'-Phosphoribosyl)-5-formamido-4-imidazolecarboxamide (R04560, EC 2.1.2.3). Catalysed by phosphoribosylaminoimidazolecarboxamide formyltransferase / IMP cyclohydrolase: purH (I6G21_06340).
* L-Homocysteine => L-Methionine. S-Methyl-L-methionine + L-Homocysteine <=> 2 L-Methionine (R11063, EC 2.1.1.10). Catalysed by homocysteine S-methyltransferase: mmuM (I6G21_04840).
* Folate => Tetrahydrofolate. Tetrahydrofolate + 2 NAD+ <=> Folate + 2 NADH + 2 H+ (R00937, EC 1.5.1.3). Catalysed by dihydrofolate reductase: I6G21_01595.
* Folate => Tetrahydrofolate. Tetrahydrofolate + 2 NADP+ <=> Folate + 2 NADPH + 2 H+ (R00940, EC 1.5.1.3). Catalysed by dihydrofolate reductase: I6G21_01595.
* Folate <=> Dihydrofolate. Dihydrofolate + NAD+ <=> Folate + NADH + H+ (R02235, EC 1.5.1.3). Catalysed by dihydrofolate reductase: I6G21_01595.
* Folate <=> Dihydrofolate. Dihydrofolate + NADP+ <=> Folate + NADPH + H+ (R02236, EC 1.5.1.3). Catalysed by dihydrofolate reductase: I6G21_01595.

Other genes on the map
* gcvP (I6G21_01485): aminomethyl-transferring glycine dehydrogenase [K00281; EC 1.4.4.2]
* lpdA (I6G21_08260): dihydrolipoyl dehydrogenase [K00382; EC 1.8.1.4]
* gcvH (I6G21_07835): glycine cleavage system protein GcvH [K02437]

Modules complete in this genome
* C1-unit interconversion, prokaryotes (M00140)
* Betaine biosynthesis, choline => betaine (M00555)
* Glycine cleavage system (M00621)
